Arginine biosynthesis - Flavobacterium flavipigmentatum
KEGG pathway ffv00220
Organism: Flavobacterium flavipigmentatum (Prokaryotes > Bacteria > Bacteroidota > Flavobacterium)
Genes are placed on KEGG's reference pathway by orthology. The organism may not use every step.
Class: Metabolism > Amino acid metabolism

[Arginine biosynthesis, glutamate => acetylcitrulline => arginine (module M00845, partly present)]
1. L-Glutamate => N-Acetyl-L-glutamate. Reaction R00259. No gene is listed for this step.
2. N-Acetyl-L-glutamate => N-Acetyl-L-glutamate 5-phosphate. ATP + N-Acetyl-L-glutamate <=> ADP + N-Acetyl-L-glutamate 5-phosphate (R02649, EC 2.7.2.8). Catalysed by acetylglutamate kinase: argB (LNP22_12515).
3. N-Acetyl-L-glutamate 5-phosphate => N-Acetyl-L-glutamate 5-semialdehyde. N-Acetyl-L-glutamate 5-semialdehyde + Orthophosphate + NADP+ <=> N-Acetyl-L-glutamate 5-phosphate + NADPH + H+ (R03443, EC 1.2.1.38). Catalysed by N-acetyl-gamma-glutamyl-phosphate reductase: argC (LNP22_12490).
4. N-Acetyl-L-glutamate 5-semialdehyde => N-Acetylornithine. N-Acetylornithine + 2-Oxoglutarate <=> N-Acetyl-L-glutamate 5-semialdehyde + L-Glutamate (R02283, EC 2.6.1.11). Catalysed by acetylornithine/N-succinyldiaminopimelate aminotransferase: LNP22_12495, LNP22_15595.
5. N-Acetylornithine + Carbamoyl phosphate => N-Acetyl-L-citrulline. Reaction R07245. No gene is listed for this step.
6. N-Acetyl-L-citrulline => L-Citrulline. N-Acetyl-L-citrulline + H2O <=> Acetate + L-Citrulline (R09107, EC 3.5.1.16). Catalysed by acetylornithine deacetylase: LNP22_12520.
7. L-Citrulline + L-Aspartate => N-(L-Arginino)succinate. ATP + L-Citrulline + L-Aspartate <=> AMP + Diphosphate + N-(L-Arginino)succinate (R01954, EC 6.3.4.5). Catalysed by argininosuccinate synthase: LNP22_12485.
8. N-(L-Arginino)succinate => L-Arginine + Fumarate. N-(L-Arginino)succinate <=> Fumarate + L-Arginine (R01086, EC 4.3.2.1). Catalysed by argininosuccinate lyase: argH (LNP22_12525).

[Ornithine-ammonia cycle (module M00978, partly present)]
1. Ammonia => L-Glutamine. ATP + L-Glutamate + Ammonia <=> ADP + Orthophosphate + L-Glutamine (R00253, EC 6.3.1.2). Catalysed by glutamine synthetase: LNP22_10955, LNP22_10960.
2. L-Glutamine => Carbamoyl phosphate. 2 ATP + L-Glutamine + HCO3- + H2O <=> 2 ADP + Orthophosphate + L-Glutamate + Carbamoyl phosphate (R00575, EC 6.3.5.5). Catalysed by carbamoyl-phosphate synthase large subunit: carB (LNP22_00615); carbamoyl-phosphate synthase small subunit: carA (LNP22_02120).
3. Carbamoyl phosphate => L-Citrulline. Reaction R01398. No gene is listed for this step.
4. L-Citrulline => N-(L-Arginino)succinate. Reaction R01954 (LNP22_12485), as in step 7 of module M00845.
5. N-(L-Arginino)succinate => L-Arginine. Reaction R01086 (argH), as in step 8 of module M00845.
6. L-Arginine => CO2 + Ammonia. Reaction R13308. No gene is listed for this step.

[Further reactions]
- N-Acetylornithine => L-Ornithine. N-Acetylornithine + H2O <=> Acetate + L-Ornithine (R00669, EC 3.5.1.16). Catalysed by acetylornithine deacetylase: LNP22_12520.
- L-Glutamate <=> Ammonia. L-Glutamate + NADP+ + H2O <=> 2-Oxoglutarate + Ammonia + NADPH + H+ (R00248, EC 1.4.1.4). Catalysed by glutamate dehydrogenase (NADP+): gdhA (LNP22_03945).
- L-Glutamine => Ammonia. L-Glutamine + H2O <=> L-Glutamate + Ammonia (R00256, EC 6.3.5.5). Catalysed by carbamoyl-phosphate synthase large subunit: carB; carbamoyl-phosphate synthase small subunit: carA.
- 2-Oxoglutarate => L-Glutamate. L-Aspartate + 2-Oxoglutarate <=> Oxaloacetate + L-Glutamate (R00355, EC 2.6.1.1). Catalysed by aspartate aminotransferase: LNP22_08465, LNP22_10655.
